Organism: Desulfocucumis palustris. Proteins placed by automatic annotation (unreviewed entries).

Sub-pathway: UDP-alpha-D-glucuronate from UDP-alpha-D-glucose
Step 1 of 1: UDP-glucose 6-dehydrogenase (EC 1.1.1.22). Genes: DCCM_2936 (A0A2L2XC69), DCCM_3327 (A0A2L2XDB2), DCCM_3032 (A0A2L2XJ18)
  UDP-alpha-D-glucose + 2 NAD(+) + H2O = UDP-alpha-D-glucuronate + 2 NADH + 3 H(+) [RHEA:23596]

Pathway: UDP-alpha-D-glucuronate biosynthesis (nucleotide-sugar biosynthesis) in Desulfocucumis palustris.
